MapMan bin: Lipid metabolism > glycerolipid metabolism > glycerolipid degradation > glycerol metabolism > glycerol kinase
Species: Manihot esculenta
Database: MapMan bin assignment (MapMan store resource 540)
Identifier: 5.2.10.3.2
Parent bin: Lipid metabolism > glycerolipid metabolism > glycerolipid degradation > glycerol metabolism

Genes assigned to this bin (1):
- LOC110626369 (glycerol kinase)
